Organism: Rhizobium vallis. Proteins placed by automatic annotation (unreviewed entries).

Sub-pathway: N-formimidoyl-L-glutamate from L-histidine
Step 1 of 3: histidine ammonia-lyase (EC 4.3.1.3). Genes: hutH (EFQ99_02385, A0A3S0SEE2)
  L-histidine = trans-urocanate + NH4(+) [RHEA:21232]
Step 2 of 3: urocanate hydratase (EC 4.2.1.49). Genes: hutU (EFQ99_02375, A0A432PRD3), EFQ99_04380 (A0A432PU11)
  4-imidazolone-5-propanoate = trans-urocanate + H2O [RHEA:13101]
Step 3 of 3: imidazolonepropionase (EC 3.5.2.7). Genes: hutI (EFQ99_02390, A0A3S0QYP6)
  4-imidazolone-5-propanoate + H2O = N-formimidoyl-L-glutamate [RHEA:23660]

Pathway: L-histidine degradation into L-glutamate (amino-acid degradation) in Rhizobium vallis.
